Pathway: Caprolactam degradation - Brevibacterium koreense
KEGG pathway bkr00930
Organism: Brevibacterium koreense (Prokaryotes > Bacteria > Actinomycetota > Brevibacterium)
Genes are placed on KEGG's reference pathway by orthology. The organism may not use every step.
Class: Metabolism > Xenobiotics biodegradation and metabolism

## Reactions
* Adipyl-CoA => 5-Carboxy-2-pentenoyl-CoA. Adipyl-CoA + FAD <=> 5-Carboxy-2-pentenoyl-CoA + FADH2 (R06943, EC 1.3.99.-). Catalysed by acyl-CoA dehydrogenase: AAFP32_01450.
* 5-Carboxy-2-pentenoyl-CoA => (3S)-3-Hydroxyadipyl-CoA. 5-Carboxy-2-pentenoyl-CoA + H2O <=> (3S)-3-Hydroxyadipyl-CoA (R06942, EC 4.2.1.17). Catalysed by enoyl-CoA hydratase: AAFP32_05020; 3-hydroxyacyl-CoA dehydrogenase / enoyl-CoA hydratase / 3-hydroxybutyryl-CoA epimerase: AAFP32_03870.
* (3S)-3-Hydroxyadipyl-CoA => 3-Oxoadipyl-CoA. (3S)-3-Hydroxyadipyl-CoA + NAD+ <=> 3-Oxoadipyl-CoA + NADH + H+ (R06941, EC 1.1.1.35). Catalysed by 3-hydroxyacyl-CoA dehydrogenase / enoyl-CoA hydratase / 3-hydroxybutyryl-CoA epimerase: AAFP32_03870.
